Phospholipid metabolism in Stratiformator vulcanicus

Class: Lipid metabolism. Proteins placed by automatic annotation (unreviewed entries).

Member: acyl phosphate:glycerol-3-phosphate acyltransferase (EC 2.3.1.275). Genes: plsY (Pan189_05170, A0A517QWX2)
  an acyl phosphate + sn-glycerol 3-phosphate = a 1-acyl-sn-glycero-3-phosphate + phosphate [RHEA:34075]
Member: phosphate acyltransferase (EC 2.3.1.274). Genes: plsX (Pan189_32660, A0A517R4Q5)
  a fatty acyl-[ACP] + phosphate = an acyl phosphate + holo-[ACP] [RHEA:42292]
